One subsystem of EMBL GEMs Xanthomonas gardneri ICMP7383, a genome-scale metabolic model of Xanthomonas gardneri ICMP7383: 7 reactions and 8 genes.
The model file names no subsystems; reactions are grouped by the subsystem or pathway that their identifiers have in BiGG, VMH, KEGG or MetaCyc, so a group may be only a fragment of its pathway.

- L-Alanine ⇌ D-Alanine in the cytosol. Alanine racemase (EC 5.1.1.1), encoded by alr.
- D-Alanine + FAD + H2O → FADH2 + Ammonium + Pyruvate in the cytosol. D-Amino acid dehydrogenase (EC 1.4.99.1), encoded by XJ27_RS13010.
- 2-Oxoglutarate + L-Alanine ⇌ L-Glutamate + Pyruvate in the cytosol. L-alanine transaminase (EC 2.6.1.2), encoded by XJ27_RS20815 or XJ27_RS20130.
- 2-Oxoglutarate + L-Aspartate ⇌ L-Glutamate + Oxaloacetate in the cytosol. Aspartate transaminase (EC 2.6.1.1), encoded by XJ27_RS05465 or XJ27_RS20815.
- L-Asparagine + H2O → L-Aspartate + Ammonium in the periplasm. L-asparaginase (EC 3.5.1.38), encoded by XJ27_RS11245.
- L-Asparagine + H2O → L-Aspartate + Ammonium in the cytosol. L-asparaginase (EC 3.5.1.38), encoded by XJ27_RS11245 or XJ27_RS17710.
- L-Aspartate + ATP + L-Glutamine + H2O → AMP + L-Asparagine + L-Glutamate + H+ + Diphosphate in the cytosol. Asparagine synthase (glutamine-hydrolysing) (EC 6.3.5.4), encoded by asnB or asnB.

Genes: alr, XJ27_RS20815, XJ27_RS20130, XJ27_RS11245, XJ27_RS17710, asnB, XJ27_RS05465, XJ27_RS13010

Subsystem: Alanine and Aspartate Metabolism